Pectin degradation in Orbilia oligospora ATCC 24927

Class: Glycan metabolism. Proteins placed by automatic annotation (unreviewed entries).

Sub-pathway: 2-dehydro-3-deoxy-D-gluconate from pectin
Step 1 of 5: pectinesterase (EC 3.1.1.11). Genes: AOL_s00054g241 (G1X5U7), AOL_s00054g606 (G1X6W2), AOL_s00081g128 (G1XFI6), AOL_s00215g921 (G1XVB3)
  [(1->4)-alpha-D-galacturonosyl methyl ester](n) + n H2O = [(1->4)-alpha-D-galacturonosyl](n) + n methanol + n H(+) [RHEA:22380]

Not placed at a step:
Other members. Genes: AOL_s00054g766 (G1X7C2)
